Organism: Leptospira biflexa strain Patoc 1 Ames, genome GCF_000017605.1 (Spirochaetota); 3 of 8 orthologous groups of one pathway present.

- Rpe, Ribulose-5-phosphate 3-epimerase (COG0036; EC 5.1.3.1): LBF_RS08200 (WP_012388644.1, 220 aa)
- RpiB, Ribose 5-phosphate isomerase B (COG0698; EC 5.3.1.6): LBF_RS11715 (WP_012389323.1, 145 aa)
- TalB, Transaldolase (COG0176; EC 2.2.1.2): LBF_RS07205 (WP_012388452.1, 214 aa)
Not found in this genome: Zwf (COG0364), Pgl (COG0363), Gnd (COG0362), RpiA (COG0120), TktA (COG0021)

Pathway or system: Pentose phosphate pathway.
